Coenzyme metabolism > chlorophyll metabolism > chlorophyll biosynthesis > magnesium-chelatase complex > component CHLI
Beta vulgaris subsp. vulgaris, MapMan bin assignment (MapMan store resource 534)

Identifier: 7.13.1.1.3
Parent bin: Coenzyme metabolism > chlorophyll metabolism > chlorophyll biosynthesis > magnesium-chelatase complex

Genes assigned to this bin (1):
- bv8_182050_xadp
